Protein modification > glycosylation > O-linked glycosylation > serine/threonine O-linked glycosylation > O-fucosyltransferase (OFT1)
Phyllostachys edulis, MapMan bin assignment (PLAZA 5.0)

Identifier: 18.1.2.2.3
Parent bin: Protein modification > glycosylation > O-linked glycosylation > serine/threonine O-linked glycosylation

Genes assigned to this bin (2):
- PH02Gene09124
- PH02Gene30131
